Phenylacetate degradation in Streptomyces formicae

Class: Aromatic compound metabolism. Proteins placed by automatic annotation (unreviewed entries).

Member: phenylacetate--CoA ligase (EC 6.2.1.30). Genes: KY5_7674c (A0A291QMB5)
  2-phenylacetate + ATP + CoA = phenylacetyl-CoA + AMP + diphosphate [RHEA:20956]
